Organism: Uruburuella suis 125802, genome GCF_022870845.1 (Betaproteobacteria); 1 of 37 orthologous groups of one pathway present.

- MltE, Lytic murein transglycosylase or regulatory protein (may contain LysM/invasin domain), includes type III secretion system proteins IagB/IpgF/YsaH (COG0741): LVJ78_RS07230 (WP_132953003.1, 210 aa), LVJ78_RS09960 (WP_132953887.1, 613 aa)
Not found in this genome: FlgN (COG3418), LcrH (COG6021), LcrQ (COG6030), SctA (COG6009), SctB (COG6010), SctD (COG6011), SctE (COG5613), SctF (COG6012), SctG (COG3126), SctI (COG6013), SctJ (COG4669), SctK (COG6014), SctL (COG1317), SctN (COG1157), SctO (COG6015), SctP (COG6016), SctQ (COG1886), SctR (COG4790), SctS (COG4794), SctT (COG4791), SctU (COG4792), SctV (COG4789), SctW (COG6017), SycN (COG6023), TyeA (COG6024), YlqH (COG2257), YopE (COG6025), YopH (COG5599), YopM (COG4886), YopP (COG6026), YopR (COG6028), YopT (COG6029), YscB (COG6020), YscE (COG6019), YscG (COG6018), YscX (COG6022)

Pathway or system: Type III secretion system.
